Gut microbiome atlas model msp_0306: Biotin metabolism
Organism: Firmicutes bacterium CAG:176 (metagenomic species pangenome msp_0306)
3 reactions.
The model file names no subsystems; reactions are grouped by the subsystem or pathway that their identifiers have in BiGG, VMH, KEGG or MetaCyc, so a group may be only a fragment of its pathway.

1. Biotin:CoA ligase (AMP-forming), EC 6.2.1.11, 6.3.4.9, 6.3.4.10, 6.3.4.11, 6.3.4.15
   PPi + Biotinyl-5-AMP -> ATP + H+ + BIOT  (cytosol)

2. 6-Carboxyhexanoyl-CoA:L-alanine C-carboxyhexanoyltransferase, EC 2.3.1.47
   L-Alanine + H+ + Pimeloyl-CoA -> CoA + CO2 + 8-Amino-7-oxononanoate  (cytosol)

3. Biotinyl-5'-AMP:apo-[carboxylase] ligase (AMP-forming), EC 6.3.4.9, 6.3.4.10, 6.3.4.11, 6.3.4.15
   Biotinyl-5-AMP + Apo-[carboxylase] -> AMP + Holo-[carboxylase]  (cytosol)